# Secondary metabolism > betaines > glycinebetaine biosynthesis

Organism: Zostera marina
Source: MapMan bin assignment (PLAZA 5.0)

Secondary metabolism > betaines > glycinebetaine biosynthesis > choline monooxygenase (1):
- Zosma03g00480

Secondary metabolism > betaines > glycinebetaine biosynthesis > betaine-aldehyde dehydrogenase (1):
- Zosma01g42820

Identifier: 9.3.1
Parent bin: Secondary metabolism > betaines
Child terms with annotated genes: Secondary metabolism > betaines > glycinebetaine biosynthesis > choline monooxygenase (1); Secondary metabolism > betaines > glycinebetaine biosynthesis > betaine-aldehyde dehydrogenase (1)
